A KEGG organism pathway
Organism: Methanobacterium lacus (Prokaryotes > Archaea > Methanobacteriota > Methanobacterium)
The steps and any description are KEGG's general ones. This genome's genes are matched to them by orthology.

## Genes
- Metbo_1327: MCP methyltransferase/methylesterase, CheR/CheB [K13924; EC 2.1.1.80, 3.1.1.61]
- Metbo_2283: MCP methyltransferase, CheR-type [K00575; EC 2.1.1.80]

This pathway is Bacterial chemotaxis - Methanobacterium lacus.
KEGG pathway mel02030
Class: Cellular Processes > Cell motility

Chemotaxis is the process by which cells sense chemical gradients in their environment and then move towards more favorable conditions. In chemotaxis, events at the receptors control autophosphorylation of the CheA histidine kinase, and the phosphohistidine is the substrate for the response regulator CheY, which catalyzes the transfer of the phosphoryl group to a conserved aspartate. The resulting CheY-P can interact with the switch mechanism in the motor. This interaction causes a change in behavior, such as in direction or speed of rotation of flagella.
